Pathway: Thiamine metabolism - Psychrobacter arcticus
KEGG pathway par00730
Organism: Psychrobacter arcticus (Prokaryotes > Bacteria > other Gammaproteobacteria > Psychrobacter)
The steps and any description are KEGG's general ones. This genome's genes are matched to them by orthology.
Class: Metabolism > Metabolism of cofactors and vitamins

Thiamine biosynthesis, prokaryotes, AIR (+ DXP/tyrosine) => TMP/TPP (module M00127, partly present)
1. Sulfur-carrier protein => Adenylyl-[sulfur-carrier protein]. Reaction R07459. No gene is listed for this step.
2. Adenylyl-[sulfur-carrier protein] => Thiocarboxy-[sulfur-carrier protein]. Reaction R07461. No gene is listed for this step.
3. New starting compound: L-Tyrosine => Iminoglycine. Reaction R10246. No gene is listed for this step.
4. 1-Deoxy-D-xylulose 5-phosphate + Iminoglycine + Thiocarboxy-[sulfur-carrier protein] => 2-[(2R,5Z)-2-Carboxy-4-methylthiazol-5(2H)-ylidene]ethyl phosphate. 1-Deoxy-D-xylulose 5-phosphate + Iminoglycine + Thiocarboxy-[sulfur-carrier protein] <=> 2-[(2R,5Z)-2-Carboxy-4-methylthiazol-5(2H)-ylidene]ethyl phosphate + Sulfur-carrier protein + 2 H2O (R10247, EC 2.8.1.10). Catalysed by thiazole synthase: thiG (Psyc_0224).
5. 2-[(2R,5Z)-2-Carboxy-4-methylthiazol-5(2H)-ylidene]ethyl phosphate => 2-(2-Carboxy-4-methylthiazol-5-yl)ethyl phosphate. Reaction R09977. No gene is listed for this step.
6. New starting compound: Aminoimidazole ribotide => 4-Amino-2-methyl-5-(phosphooxymethyl)pyrimidine. Aminoimidazole ribotide + S-Adenosyl-L-methionine <=> 4-Amino-2-methyl-5-(phosphooxymethyl)pyrimidine + 5'-Deoxyadenosine + L-Methionine + Formate + CO (R03472, EC 4.1.99.17). Catalysed by phosphomethylpyrimidine synthase: thiC (Psyc_0086).
7. 4-Amino-2-methyl-5-(phosphooxymethyl)pyrimidine => 4-Amino-5-hydroxymethyl-2-methylpyrimidine diphosphate. ATP + 4-Amino-2-methyl-5-(phosphooxymethyl)pyrimidine <=> ADP + 4-Amino-5-hydroxymethyl-2-methylpyrimidine diphosphate (R04509, EC 2.7.4.7). Catalysed by hydroxymethylpyrimidine/phosphomethylpyrimidine kinase: thiD (Psyc_0167).
8. 4-Amino-5-hydroxymethyl-2-methylpyrimidine diphosphate + 2-(2-Carboxy-4-methylthiazol-5-yl)ethyl phosphate => Thiamin monophosphate. 4-Amino-5-hydroxymethyl-2-methylpyrimidine diphosphate + 2-(2-Carboxy-4-methylthiazol-5-yl)ethyl phosphate <=> Thiamin monophosphate + Diphosphate + CO2 (R10712, EC 2.5.1.3). Catalysed by thiamine-phosphate pyrophosphorylase: thiE (Psyc_0705).
9. Thiamin monophosphate => Thiamin diphosphate. ATP + Thiamin monophosphate <=> ADP + Thiamin diphosphate (R00617, EC 2.7.4.16). Catalysed by thiamine-monophosphate kinase: thiL (Psyc_2071).

Thiamine salvage pathway, HMP/HET => TMP (module M00899, partly present)
1. 5-(2-Hydroxyethyl)-4-methylthiazole => 4-Methyl-5-(2-phosphooxyethyl)thiazole. Reaction R04448. No gene is listed for this step.
2. New starting compound: 4-Amino-5-hydroxymethyl-2-methylpyrimidine => 4-Amino-2-methyl-5-(phosphooxymethyl)pyrimidine. ATP + 4-Amino-5-hydroxymethyl-2-methylpyrimidine <=> ADP + 4-Amino-2-methyl-5-(phosphooxymethyl)pyrimidine (R03471, EC 2.7.1.49). Catalysed by hydroxymethylpyrimidine/phosphomethylpyrimidine kinase: thiD.
3. 4-Amino-2-methyl-5-(phosphooxymethyl)pyrimidine => 4-Amino-5-hydroxymethyl-2-methylpyrimidine diphosphate. Reaction R04509 (thiD), as in step 7 of module M00127.
4. 4-Amino-5-hydroxymethyl-2-methylpyrimidine diphosphate + 4-Methyl-5-(2-phosphooxyethyl)thiazole => Thiamin monophosphate. 4-Amino-5-hydroxymethyl-2-methylpyrimidine diphosphate + 4-Methyl-5-(2-phosphooxyethyl)thiazole <=> Diphosphate + Thiamin monophosphate (R03223, EC 2.5.1.3). Catalysed by thiamine-phosphate pyrophosphorylase: thiE.

Further reactions
- Thiamin monophosphate => Thiamine. Thiamin monophosphate + H2O <=> Thiamine + Orthophosphate (R02135, EC 3.1.3.100). Catalysed by ribosome biogenesis GTPase / thiamine phosphate phosphatase: Psyc_1553.
- Thiamin diphosphate => Thiamin monophosphate. Thiamin diphosphate + H2O <=> Thiamin monophosphate + Orthophosphate (R00615, EC 3.6.1.-). Catalysed by ribosome biogenesis GTPase / thiamine phosphate phosphatase: Psyc_1553.
- Thiamin diphosphate => Thiamin triphosphate. Thiamin diphosphate + ADP <=> Thiamin triphosphate + AMP (R11319, EC 2.7.4.3). Catalysed by adenylate kinase: adk (Psyc_1557).
- D-Glyceraldehyde 3-phosphate + Pyruvate => 1-Deoxy-D-xylulose 5-phosphate. Pyruvate + D-Glyceraldehyde 3-phosphate <=> 1-Deoxy-D-xylulose 5-phosphate + CO2 (R05636, EC 2.2.1.7). Catalysed by 1-deoxy-D-xylulose-5-phosphate synthase: dxs (Psyc_0221).
- [Enzyme]-cysteine + L-Cysteine => [Enzyme]-S-sulfanylcysteine. [Enzyme]-cysteine + L-Cysteine <=> [Enzyme]-S-sulfanylcysteine + L-Alanine (R07460, EC 2.8.1.7). Catalysed by cysteine desulfurase: Psyc_1477.
